Pantothenate and CoA biosynthesis - Euwallacea fornicatus (polyphagous shot-hole borer)
KEGG pathway efor00770
Organism: Euwallacea fornicatus (polyphagous shot-hole borer) (Eukaryotes > Animals > Insects > Coleoptera)
Genes are placed on KEGG's reference pathway by orthology. The organism may not use every step.
Only part of this genome's gene assignments is listed here.
Class: Metabolism > Metabolism of cofactors and vitamins

## Coenzyme A biosynthesis, pantothenate => CoA (module M00120, complete in this genome)
(1) Pantothenate => D-4'-Phosphopantothenate. ATP + Pantothenate <=> ADP + D-4'-Phosphopantothenate (R03018, EC 2.7.1.33). Catalysed by type II pantothenate kinase: fbl (136345625), 136350873.
(2) D-4'-Phosphopantothenate => (R)-4'-Phosphopantothenoyl-L-cysteine. ATP + D-4'-Phosphopantothenate + L-Cysteine <=> AMP + Diphosphate + (R)-4'-Phosphopantothenoyl-L-cysteine (R04230, EC 6.3.2.51). Catalysed by phosphopantothenate---cysteine ligase (ATP): Ppcs (136346022).
(3) (R)-4'-Phosphopantothenoyl-L-cysteine => Pantetheine 4'-phosphate. (R)-4'-Phosphopantothenoyl-L-cysteine <=> Pantetheine 4'-phosphate + CO2 (R03269, EC 4.1.1.36). Catalysed by phosphopantothenoylcysteine decarboxylase: Ppcdc (136344493).
(4) Pantetheine 4'-phosphate <=> Dephospho-CoA. ATP + Pantetheine 4'-phosphate <=> Diphosphate + Dephospho-CoA (R03035, EC 2.7.7.3). Catalysed by phosphopantetheine adenylyltransferase / dephospho-CoA kinase: 136339964.
(5) Dephospho-CoA => CoA. ATP + Dephospho-CoA <=> ADP + CoA (R00130, EC 2.7.1.24). Catalysed by phosphopantetheine adenylyltransferase / dephospho-CoA kinase: 136339964.

## Pyrimidine degradation, uracil => beta-alanine, thymine => 3-aminoisobutanoate (module M00046, complete in this genome)
(1) Uracil <=> 5,6-Dihydrouracil. 5,6-Dihydrouracil + NADP+ <=> Uracil + NADPH + H+ (R00978, EC 1.3.1.2). Catalysed by dihydropyrimidine dehydrogenase (NADP+): su(r) (136350942).
(2) 5,6-Dihydrouracil => 3-Ureidopropionate. 5,6-Dihydrouracil + H2O <=> 3-Ureidopropionate (R02269, EC 3.5.2.2). Catalysed by dihydropyrimidinase: CRMP (136350318).
(3) 3-Ureidopropionate => beta-Alanine. 3-Ureidopropionate + H2O <=> beta-Alanine + CO2 + Ammonia (R00905, EC 3.5.1.6). Catalysed by beta-ureidopropionase: pyd3 (136345082).
(4) New starting compound: Thymine => (R)-5,6-Dihydrothymine. (R)-5,6-Dihydrothymine + NADP+ <=> Thymine + NADPH + H+ (R01415, EC 1.3.1.2). Catalysed by dihydropyrimidine dehydrogenase (NADP+): su(r).
(5) (R)-5,6-Dihydrothymine => (R)-3-Ureidoisobutyrate. (R)-5,6-Dihydrothymine + H2O <=> (R)-3-Ureidoisobutyrate (R03055, EC 3.5.2.2). Catalysed by dihydropyrimidinase: CRMP.
(6) (R)-3-Ureidoisobutyrate => (R)-3-Amino-2-methylpropanoate. (R)-3-Ureidoisobutyrate + H2O <=> (R)-3-Amino-2-methylpropanoate + CO2 + Ammonia (R04666, EC 3.5.1.6). Catalysed by beta-ureidopropionase: pyd3.

## Further reactions
  L-Valine <=> 3-Methyl-2-oxobutanoic acid. L-Valine + 2-Oxoglutarate <=> 3-Methyl-2-oxobutanoic acid + L-Glutamate (R01214, EC 2.6.1.42). Catalysed by branched-chain amino acid aminotransferase: Bcat (136341048).
  3-Aminopropanal => beta-Alanine. 3-Aminopropanal + NAD+ + H2O <=> beta-Alanine + NADH + H+ (R00904, EC 1.2.1.3). Catalysed by aldehyde dehydrogenase (NAD+): 136340157, 136345266.
  CoA + Apo-[acyl-carrier protein] => Acyl-carrier protein + Adenosine 3',5'-bisphosphate. CoA + Apo-[acyl-carrier protein] <=> Adenosine 3',5'-bisphosphate + Acyl-carrier protein (R01625, EC 2.7.8.-). Catalysed by 4'-phosphopantetheinyl transferase: 136345460.
  Pantetheine => Pantetheine 4'-phosphate. ATP + Pantetheine <=> ADP + Pantetheine 4'-phosphate (R02971, EC 2.7.1.33). Catalysed by type II pantothenate kinase: fbl, 136350873.
  N-((R)-Pantothenoyl)-L-cysteine => (R)-4'-Phosphopantothenoyl-L-cysteine. ATP + N-((R)-Pantothenoyl)-L-cysteine <=> ADP + (R)-4'-Phosphopantothenoyl-L-cysteine (R04391, EC 2.7.1.33). Catalysed by type II pantothenate kinase: fbl, 136350873.

## Modules complete in this genome
  Pyrimidine degradation, uracil => beta-alanine, thymine => 3-aminoisobutanoate (M00046)
  Coenzyme A biosynthesis, pantothenate => CoA (M00120)
